Organism: Salmonella enterica subsp. enterica serovar Typhi. Proteins placed by automatic annotation (unreviewed entries).

Sub-pathway: FMN from riboflavin (ATP route)
Step 1 of 1: riboflavin kinase (EC 2.7.1.26); FAD synthase (EC 2.7.7.2). Genes: ribF (t0047, Q8XG31)
  riboflavin + ATP = FMN + ADP + H(+) [RHEA:14357]
  FMN + ATP + H(+) = FAD + diphosphate [RHEA:17237]

Pathway: FMN biosynthesis (cofactor biosynthesis) in Salmonella enterica subsp. enterica serovar Typhi.
